Organism: Chenopodium quinoa
Source: MapMan bin assignment (PLAZA 5.0)

Genes assigned to this bin (2):
- LOC110712570 (T-complex protein 1 subunit epsilon)
- LOC110709998 (T-complex protein 1 subunit epsilon)

MapMan bin: Cytoskeleton organisation > actin and tubulin folding > CCT chaperonin folding complex > subunit epsilon (CCT5)
Identifier: 20.3.1.5
Parent bin: Cytoskeleton organisation > actin and tubulin folding > CCT chaperonin folding complex
